A KEGG organism pathway
Organism: Pseudomonas agarici (Prokaryotes > Bacteria > other Gammaproteobacteria > Pseudomonas)
The steps and any description are KEGG's general ones. This genome's genes are matched to them by orthology.
Only part of this genome's gene assignments is listed here.

Genes
flgB (AWM79_18130): flagellar basal-body rod protein FlgB [K02387]
flgF (AWM79_08495): flagellar basal-body rod protein FlgF [K02391]
flgG (AWM79_08490): flagellar basal-body rod protein FlgG [K02392]
flgH (AWM79_08485): flagellar L-ring protein FlgH [K02393]
flgK (AWM79_08470): flagellar hook-associated protein 1 [K02396]
fliA (AWM79_08300): RNA polymerase sigma factor FliA [K02405]
AWM79_08435: flagellar hook protein FliD [K02407]
AWM79_08395: flagellar motor switch protein FliG [K02410]
AWM79_08390: flagellar assembly protein FliH [K02411]
fliI (AWM79_08385): flagellum-specific ATP synthase [K02412; EC 7.4.2.8]
fliN (AWM79_08345): flagellar motor switch protein FliN [K02417]
AWM79_08335: flagellar biosynthesis protein flip [K02419]
AWM79_08330: flagellar biosynthetic protein FliQ [K02420]
AWM79_08325: flagellar biosynthetic protein FliR [K02421]
AWM79_08425: flagellar assembly protein FliT [K02423]
AWM79_15495: cystine transporter subunit [K02424]

The pathway described above: Flagellar assembly - Pseudomonas agarici
KEGG pathway pagb02040
Class: Cellular Processes > Cell motility
